Coenzyme A biosynthesis in Gossypium hirsutum

Class: Cofactor biosynthesis. Proteins placed by automatic annotation (unreviewed entries).

Sub-pathway: CoA from (R)-pantothenate
Step 1 of 5: pantothenate kinase (EC 2.7.1.33). Genes: LOC107939790 (A0A1U8MPA6)
  (R)-pantothenate + ATP = (R)-4'-phosphopantothenate + ADP + H(+) [RHEA:16373]
  (R)-4'-phosphopantothenate + H2O = (R)-pantothenate + phosphate [RHEA:68332]
  (R)-4'-phosphopantetheine sulfonate + H2O = (R)-pantetheine sulfonate + phosphate [RHEA:68336]
  (R)-4'-phosphopantetheine + H2O = (R)-pantetheine + phosphate [RHEA:68328]
Step 1 of 5: pantothenate kinase (EC 2.7.1.33). Genes: LOC107904705 (A0A1U8JEF1), LOC107924471 (A0A1U8L743)
  (R)-pantothenate + ATP = (R)-4'-phosphopantothenate + ADP + H(+) [RHEA:16373]
  (R)-4'-phosphopantetheine sulfonate + H2O = (R)-pantetheine sulfonate + phosphate [RHEA:68336]
  (R)-4'-phosphopantetheine + H2O = (R)-pantetheine + phosphate [RHEA:68328]
Step 1 of 5: pantothenate kinase (EC 2.7.1.33). Genes: LOC107939287 (A0A1U8MRA2)
  (R)-pantothenate + ATP = (R)-4'-phosphopantothenate + ADP + H(+) [RHEA:16373]
  (R)-4'-phosphopantetheine sulfonate + H2O = (R)-pantetheine sulfonate + phosphate [RHEA:68336]
  (R)-4'-phosphopantetheine + H2O = (R)-pantetheine + phosphate [RHEA:68328]
  (R)-4'-phosphopantothenate + H2O = (R)-pantothenate + phosphate [RHEA:68332]
